CTP biosynthesis via de novo pathway in Actinoallomurus bryophytorum

Class: Pyrimidine metabolism. Proteins placed by automatic annotation (unreviewed entries).

Sub-pathway: UDP from UMP (UMPK route)
Step 1 of 1: UMP kinase (EC 2.7.4.22). Genes: pyrH (FB559_0693, A0A543CDM6)
  UMP + ATP = UDP + ADP [RHEA:24400]

Sub-pathway: CTP from UDP
Step 2 of 2: CTP synthase (glutamine hydrolyzing) (EC 6.3.4.2). Genes: FB559_2835 (A0A543CJJ2)
  UTP + L-glutamine + ATP + H2O = CTP + L-glutamate + ADP + phosphate + 2 H(+) [RHEA:26426]
Step 2 of 2: CTP synthase (glutamine hydrolyzing) (EC 6.3.4.2). Genes: pyrG (FB559_8316, A0A543C1N5)
  UTP + L-glutamine + ATP + H2O = CTP + L-glutamate + ADP + phosphate + 2 H(+) [RHEA:26426]
  UTP + NH4(+) + ATP = CTP + ADP + phosphate + 2 H(+) [RHEA:16597]
  L-glutamine + H2O = L-glutamate + NH4(+) [RHEA:15889]
